One subsystem of EMBL GEMs Clostridium magnum DSM 2767, a genome-scale metabolic model of Clostridium magnum DSM 2767: 4 reactions and 13 genes.
The model file names no subsystems; reactions are grouped by the subsystem or pathway that their identifiers have in BiGG, VMH, KEGG or MetaCyc, so a group may be only a fragment of its pathway.

- CO2 + CoA + H+ + Ferredoxin (reduced form 4:2) + Methylcorrinoid iron sulfur protein → Acetyl-CoA + H2O + Ferredoxin (oxidized form 4:2) + Corrinoid Iron sulfur protein in the cytosol. CODH/Acetyl-CoA synthase (Wood-Ljundahl), encoded by WP_066617070.1 and WP_066617090.1 and WP_066617092.1 and WP_066617095.1 and WP_066617099.1 and WP_066617110.1 and WP_066617120.1 and WP_066620279.1.
- 5-Methyltetrahydrofolate + Corrinoid Iron sulfur protein ⇌ 5,6,7,8-Tetrahydrofolate + Methylcorrinoid iron sulfur protein in the cytosol. Methyltetrahydrofolate:corrinoid/iron-sulfur protein methyltransferase (MeTr), encoded by WP_066617097.1.
- H+ + 5,10-Methylenetetrahydrofolate + 2 NADH + Ferredoxin (oxidized form 4:2) ⇌ 5-Methyltetrahydrofolate + 2 NAD+ + Ferredoxin (reduced form 4:2) in the cytosol. 5,10-methylenetetrahydrofolate reductase (Ferredoxin) Electron bifurcating, encoded by WP_066617084.1 and WP_066617085.1.
- CO2 + H+ + Ferredoxin (reduced form 4:2) → Formate + Ferredoxin (oxidized form 4:2) in the cytosol. Formate Dehydrogenase(Ferredoxin dependent), encoded by WP_082831983.1 or WP_082831984.1.

Subsystem: Wood Ljungadhl Pathway